L-serine biosynthesis in Neisseria lactamica

Class: Amino-acid biosynthesis. Proteins placed by automatic annotation (unreviewed entries).

Sub-pathway: L-serine from 3-phospho-D-glycerate
Step 2 of 3: phosphoserine transaminase (EC 2.6.1.52). Genes: serC (NCTC10616_01181, A0A378VKV2)
  O-phospho-L-serine + 2-oxoglutarate = 3-phosphooxypyruvate + L-glutamate [RHEA:14329]
  4-(phosphooxy)-L-threonine + 2-oxoglutarate = (R)-3-hydroxy-2-oxo-4-phosphooxybutanoate + L-glutamate [RHEA:16573]
Step 3 of 3: phosphoserine phosphatase (EC 3.1.3.3). Genes: serB (NCTC10616_01316, A0A378VLI8)
  O-phospho-D-serine + H2O = D-serine + phosphate [RHEA:24873]
  O-phospho-L-serine + H2O = L-serine + phosphate [RHEA:21208]
